FMN biosynthesis in Flavihumibacter solisilvae

Class: Cofactor biosynthesis. Proteins placed by automatic annotation (unreviewed entries).

Sub-pathway: FMN from riboflavin (ATP route)
Step 1 of 1: riboflavin kinase (EC 2.7.1.26); FAD synthase (EC 2.7.7.2). Genes: OI18_08560 (A0A0C1L5X7)
  riboflavin + ATP = FMN + ADP + H(+) [RHEA:14357]
  FMN + ATP + H(+) = FAD + diphosphate [RHEA:17237]
